One subsystem of EMBL GEMs Clostridium cellulovorans 743B, a genome-scale metabolic model of Clostridium cellulovorans 743B: 3 reactions and 1 gene.
The model file names no subsystems; reactions are grouped by the subsystem or pathway that their identifiers have in BiGG, VMH, KEGG or MetaCyc, so a group may be only a fragment of its pathway.

1. FMNH2 dependent monooxygenase
   Reduced FMN + O2 + Taurine -> Aminoacetaldehyde + FMN + H+ + H2O + Sulfite  (cytosol)

2. Aminoacetaldehyde oxidation
   Aminoacetaldehyde + H2O + Nicotinamide adenine dinucleotide -> Glycine + 2 H+ + Nicotinamide adenine dinucleotide - reduced  (cytosol)
   Genes: WP_010076510.1

3. Sulfite reductase (ferredoxin dependent)
   8 H+ + Sulfite + 3 Ferredoxin (reduced form 4:2) -> 3 H2O + Hydrogen sulfide + 3 Ferredoxin (oxidized form 4:2)  (cytosol)

Subsystem: Sulfur metabolism